Organism: Oncorhynchus tshawytscha. Proteins placed by automatic annotation (unreviewed entries).

Other members. Genes: ACACA (A0A8C8D4G7), ACACB (A0A8C8JS36)

Pathway: malonyl-CoA biosynthesis (lipid metabolism) in Oncorhynchus tshawytscha.
